Glycerolipid metabolism in Nocardia carnea NBRC 14403
Subsystem of EMBL GEMs Nocardia carnea NBRC 14403, a genome-scale metabolic model of Nocardia carnea NBRC 14403. It holds 3 reactions and 6 genes.
The model file names no subsystems; reactions are grouped by the subsystem or pathway that their identifiers have in BiGG, VMH, KEGG or MetaCyc, so a group may be only a fragment of its pathway.

1. Alcohol dehydrogenase  glycerol  NADP (ALCD19y), EC 1.1.1.72
   D-Glyceraldehyde + H+ + Nicotinamide adenine dinucleotide phosphate - reduced => Glycerol + Nicotinamide adenine dinucleotide phosphate  (cytosol)
   Genes: ON22_RS23485 or ON22_RS26780

2. Dihydroxyacetone kinase (DHAK), EC 2.7.1.29
   ATP + Dihydroxyacetone => ADP + Dihydroxyacetone phosphate + H+  (cytosol)
   Genes: WP_081595295.1

3. D-Glyceraldehyde dehydrogenase (GLYALDDr), EC 1.2.1.3
   D-Glyceraldehyde + H2O + Nicotinamide adenine dinucleotide => (R)-Glycerate + 2 H+ + Nicotinamide adenine dinucleotide - reduced  (cytosol)
   Genes: ON22_RS14810 or ON22_RS20240 or adh